(R)-pantothenate biosynthesis in Phragmitibacter flavus

Class: Cofactor biosynthesis. Proteins placed by automatic annotation (unreviewed entries).

Sub-pathway: (R)-pantoate from 3-methyl-2-oxobutanoate
Step 1 of 2: 3-methyl-2-oxobutanoate hydroxymethyltransferase (EC 2.1.2.11). Genes: panB (FEM03_22005, A0A5R8K8G0)
  (6R)-5,10-methylene-5,6,7,8-tetrahydrofolate + 3-methyl-2-oxobutanoate + H2O = 2-dehydropantoate + (6S)-5,6,7,8-tetrahydrofolate [RHEA:11824]
Step 2 of 2: 2-dehydropantoate 2-reductase (EC 1.1.1.169). Genes: FEM03_19630 (A0A5R8K9U5), FEM03_19655 (A0A5R8KAY7)
  (R)-pantoate + NADP(+) = 2-dehydropantoate + NADPH + H(+) [RHEA:16233]

Sub-pathway: (R)-pantothenate from (R)-pantoate and beta-alanine
Step 1 of 1: pantoate--beta-alanine ligase (AMP-forming) (EC 6.3.2.1). Genes: panC (FEM03_21575, A0A5R8K8F9)
  (R)-pantoate + beta-alanine + ATP = (R)-pantothenate + AMP + diphosphate + H(+) [RHEA:10912]
